# Gli2
Organism: Rattus norvegicus (translated from human by orthology)
Evidence: text mining, prediction, high-throughput screens or automatic expansion of pathway diagrams; not curated as such by hand
Identifier: F1M2B7

Text-mined or predicted regulation:
1. A0A8I5ZU27 acts on Gli2 [REACH, Sparser; PMID 25416949]
2. Sag (S-arrestin) acts on Gli2 [REACH; PMID 31279575]
3. A6HJF3 induces transcription of Gli2 [GEREDB; PMID 15793308]
4. Sox9 (Transcription factor SOX-9) induces transcription of Gli2 [GEREDB; PMID 19759178]
5. Transcription factors without a cited paper, each regulates transcription of Gli2: A0A8I5ZMQ8, Egr1, Esr1, Foxa1, Foxp1, Gata2, Hnf4a, Mitf, Tfap2c [PAZAR, DoRothEA confidence D]; A0A8I6GBK7, A6I0N3, Atf2, B0BMU5, Klf6, Myod1, Zfp1007l1, Zfp273l-ps1 [ReMap, DoRothEA confidence D]; A6HQV2, A6K9B6 [ARACNe-GTEx, KEGG, DoRothEA confidence D]; Fos [HOCOMOCO, PAZAR, DoRothEA confidence C]; Hsf1 [JASPAR, ReMap, DoRothEA confidence C]; Prdm14, Zfp263 [PAZAR, ReMap, DoRothEA confidence B]